Pathway: Caffeine metabolism - Nanorana parkeri (Xizang Plateau frog)
KEGG pathway npr00232
Organism: Nanorana parkeri (Xizang Plateau frog) (Eukaryotes > Animals > Amphibians > Anura)
The steps and any description are KEGG's general ones. This genome's genes are matched to them by orthology.
Class: Metabolism > Biosynthesis of other secondary metabolites

Reactions
- 1-Methylxanthine => 1-Methyluric acid. 1-Methylxanthine + H2O + Oxygen <=> 1-Methyluric acid + Hydrogen peroxide (R07942, EC 1.17.3.2). Catalysed by xanthine dehydrogenase/oxidase: XDH (108796807).
- 1,3,7-Trimethyluric acid => 3,6,8-Trimethylallantoin. 1,3,7-Trimethyluric acid + Oxygen + 2 H2O <=> 3,6,8-Trimethylallantoin + CO2 + Hydrogen peroxide (R07981, EC 1.7.3.3). Catalysed by urate oxidase: 108791380.
- 1,7-Dimethylxanthine <=> 5-Acetylamino-6-formylamino-3-methyluracil (R07940, EC 2.3.1.5). Catalysed by arylamine N-acetyltransferase: 108786559.
- 1,7-Dimethylxanthine => 1,7-Dimethyluric acid. 1,7-Dimethylxanthine + Oxygen + H2O <=> 1,7-Dimethyluric acid + Hydrogen peroxide (R07977, EC 1.17.3.2). Catalysed by xanthine dehydrogenase/oxidase: XDH.
- Theobromine => 3,7-Dimethyluric acid. Theobromine + H2O + Oxygen <=> 3,7-Dimethyluric acid + Hydrogen peroxide (R07978, EC 1.17.3.2). Catalysed by xanthine dehydrogenase/oxidase: XDH.
- 7-Methylxanthine => 7-Methyluric acid. 7-Methylxanthine + Oxygen + H2O <=> 7-Methyluric acid + Hydrogen peroxide (R07979, EC 1.17.3.2). Catalysed by xanthine dehydrogenase/oxidase: XDH.
